Fatty Acid Metabolism in Spiroplasma mirum ATCC 29335 SMCA
Subsystem of EMBL GEMs Spiroplasma mirum ATCC 29335 SMCA, a genome-scale metabolic model of Spiroplasma mirum ATCC 29335 SMCA. It holds 5 reactions.
The model file names no subsystems; reactions are grouped by the subsystem or pathway that their identifiers have in BiGG, VMH, KEGG or MetaCyc, so a group may be only a fragment of its pathway.

1. FAO10
   ATP + 9 CoA + 7 FAD + 8 H2O + 8 NAD+ + Octadecenoate (n-C18:1) => 9 Acetyl-CoA + AMP + 7 FADH2 + 8 H+ + 8 NADH + Diphosphate  (cytosol)

2. Fatty acid synthase  n C80   lumped reaction, EC 2.3.1.85
   Acetyl-CoA + 8 H+ + 3 Malonyl-CoA + 6 NADPH => 3 CO2 + 4 CoA + 2 H2O + 6 NADP+ + Octanoate (n-C8:0)  (cytosol)

3. Fatty acid synthase  n C100, EC 2.3.1.85
   3 H+ + Malonyl-CoA + 2 NADPH + Octanoate (n-C8:0) => CO2 + CoA + Decanoate (n-C10:0) + H2O + 2 NADP+  (cytosol)

4. Fatty acid synthase  n C120, EC 2.3.1.85
   Decanoate (n-C10:0) + 3 H+ + Malonyl-CoA + 2 NADPH => CO2 + CoA + Dodecanoate (n-C12:0) + H2O + 2 NADP+  (cytosol)

5. FAS200
   3 H+ + Malonyl-CoA + 2 NADPH + Octadecanoate (n-C18:0) => CO2 + CoA + H2O + 2 NADP+ + Arachidic acid  (cytosol)